A KEGG organism pathway
Organism: Procambarus clarkii (red swamp crayfish) (Eukaryotes > Animals > other Arthropods > Crustaceans) (part 1 of 2)
Projected from a reference pathway through KEGG orthologs, so not all of it need apply to this organism.

## Genes
* 123747555: small subunit ribosomal RNA [K01979]
* 123752618: small subunit ribosomal RNA [K01979]
* 138352794: small subunit ribosomal RNA [K01979]
* 138352797: small subunit ribosomal RNA [K01979]
* 138354617: small subunit ribosomal RNA [K01979]
* 138354618: small subunit ribosomal RNA [K01979]
* 138355315: small subunit ribosomal RNA [K01979]
* 138356701: small subunit ribosomal RNA [K01979]
* 138356702: small subunit ribosomal RNA [K01979]
* 138360205: small subunit ribosomal RNA [K01979]
* 138360275: small subunit ribosomal RNA [K01979]
* 138360464: small subunit ribosomal RNA [K01979]
* 138360466: small subunit ribosomal RNA [K01979]
* 138360556: small subunit ribosomal RNA [K01979]
* 138360557: small subunit ribosomal RNA [K01979]
* 138360558: small subunit ribosomal RNA [K01979]
* 138360559: small subunit ribosomal RNA [K01979]
* 138360747: small subunit ribosomal RNA [K01979]
* 138361118: small subunit ribosomal RNA [K01979]
* 138361134: small subunit ribosomal RNA [K01979]
* 138361186: small subunit ribosomal RNA [K01979]
* 138361197: small subunit ribosomal RNA [K01979]
* 138361381: small subunit ribosomal RNA [K01979]
* 138361383: small subunit ribosomal RNA [K01979]
* 138361413: small subunit ribosomal RNA [K01979]
* 138362217: small subunit ribosomal RNA [K01979]
* 138362218: small subunit ribosomal RNA [K01979]
* 138362277: small subunit ribosomal RNA [K01979]
* 138362307: small subunit ribosomal RNA [K01979]
* 138362340: small subunit ribosomal RNA [K01979]
* 138362341: small subunit ribosomal RNA [K01979]
* 138362352: small subunit ribosomal RNA [K01979]
* 138362353: small subunit ribosomal RNA [K01979]
* 138362365: small subunit ribosomal RNA [K01979]
* 138362366: small subunit ribosomal RNA [K01979]
* 138362397: small subunit ribosomal RNA [K01979]
* 138362405: small subunit ribosomal RNA [K01979]
* 138362406: small subunit ribosomal RNA [K01979]
* 138362412: small subunit ribosomal RNA [K01979]
* 138362413: small subunit ribosomal RNA [K01979]
* 138362494: small subunit ribosomal RNA [K01979]
* 138362495: small subunit ribosomal RNA [K01979]
* 138362498: small subunit ribosomal RNA [K01979]
* 138362512: small subunit ribosomal RNA [K01979]
* 138362531: small subunit ribosomal RNA [K01979]
* 138362536: small subunit ribosomal RNA [K01979]
* 138362538: small subunit ribosomal RNA [K01979]
* 138362559: small subunit ribosomal RNA [K01979]
* 138362607: small subunit ribosomal RNA [K01979]
* 138362610: small subunit ribosomal RNA [K01979]
* 138362627: small subunit ribosomal RNA [K01979]
* 138362638: small subunit ribosomal RNA [K01979]
* 138362644: small subunit ribosomal RNA [K01979]
* 138362665: small subunit ribosomal RNA [K01979]
* 138365163: small subunit ribosomal RNA [K01979]
* 138365164: small subunit ribosomal RNA [K01979]
* 138365165: small subunit ribosomal RNA [K01979]
* 138365166: small subunit ribosomal RNA [K01979]
* 138365167: small subunit ribosomal RNA [K01979]
* 138366581: small subunit ribosomal RNA [K01979]
* 138370366: small subunit ribosomal RNA [K01979]
* 123745092: 5S ribosomal RNA [K01981]
* 123745093: 5S ribosomal RNA [K01981]
* 123745446: 5S ribosomal RNA [K01981]
* 123745447: 5S ribosomal RNA [K01981]
* 123745897: 5S ribosomal RNA [K01981]
* 123746628: 5S ribosomal RNA [K01981]
* 123746928: 5S ribosomal RNA [K01981]
* 123747108: 5S ribosomal RNA [K01981]
* 123747186: 5S ribosomal RNA [K01981]
* 123747470: 5S ribosomal RNA [K01981]
* 123747682: 5S ribosomal RNA [K01981]
* 123747774: 5S ribosomal RNA [K01981]
* 123747812: 5S ribosomal RNA [K01981]
* 123748040: 5S ribosomal RNA [K01981]
* 123748216: 5S ribosomal RNA [K01981]
* 123748442: 5S ribosomal RNA [K01981]
* 123748586: 5S ribosomal RNA [K01981]
* 123748748: 5S ribosomal RNA [K01981]
* 123748825: 5S ribosomal RNA [K01981]
* 123748890: 5S ribosomal RNA [K01981]
* 123748982: 5S ribosomal RNA [K01981]
* 123749011: 5S ribosomal RNA [K01981]
* 123749024: 5S ribosomal RNA [K01981]
* 123749080: 5S ribosomal RNA [K01981]
* 123749093: 5S ribosomal RNA [K01981]
* 123749108: 5S ribosomal RNA [K01981]
* 123749332: 5S ribosomal RNA [K01981]
* 123749336: 5S ribosomal RNA [K01981]
* 123749480: 5S ribosomal RNA [K01981]
* 123749501: 5S ribosomal RNA [K01981]
* 123749578: 5S ribosomal RNA [K01981]
* 123749864: 5S ribosomal RNA [K01981]
* 123749918: 5S ribosomal RNA [K01981]
* 123750205: 5S ribosomal RNA [K01981]
* 123750345: 5S ribosomal RNA [K01981]
* 123750407: 5S ribosomal RNA [K01981]
* 123750409: 5S ribosomal RNA [K01981]
* 123750431: 5S ribosomal RNA [K01981]
* 123750432: 5S ribosomal RNA [K01981]
* 123750553: 5S ribosomal RNA [K01981]
* 123750655: 5S ribosomal RNA [K01981]
* 123750698: 5S ribosomal RNA [K01981]
* 123750826: 5S ribosomal RNA [K01981]
* 123750914: 5S ribosomal RNA [K01981]
* 123750978: 5S ribosomal RNA [K01981]
* 123751157: 5S ribosomal RNA [K01981]
* 123751396: 5S ribosomal RNA [K01981]
* 123751557: 5S ribosomal RNA [K01981]
* 123751752: 5S ribosomal RNA [K01981]
* 123751794: 5S ribosomal RNA [K01981]
* 123751984: 5S ribosomal RNA [K01981]
* 123752029: 5S ribosomal RNA [K01981]
* 123752060: 5S ribosomal RNA [K01981]
* 123752061: 5S ribosomal RNA [K01981]
* 123752163: 5S ribosomal RNA [K01981]
* 123752169: 5S ribosomal RNA [K01981]
* 123752226: 5S ribosomal RNA [K01981]
* 123752256: 5S ribosomal RNA [K01981]
* 123752594: 5S ribosomal RNA [K01981]
* 123752694: 5S ribosomal RNA [K01981]
* 123752767: 5S ribosomal RNA [K01981]
* 123752797: 5S ribosomal RNA [K01981]
* 123752923: 5S ribosomal RNA [K01981]
* 123752945: 5S ribosomal RNA [K01981]
* 123752984: 5S ribosomal RNA [K01981]
* 123753821: 5S ribosomal RNA [K01981]
* 123754656: 5S ribosomal RNA [K01981]
* 123754738: 5S ribosomal RNA [K01981]
* 123755193: 5S ribosomal RNA [K01981]
* 123755195: 5S ribosomal RNA [K01981]
* 123755196: 5S ribosomal RNA [K01981]
* 123755197: 5S ribosomal RNA [K01981]
* 123755571: 5S ribosomal RNA [K01981]
* 123755581: 5S ribosomal RNA [K01981]
* 123755586: 5S ribosomal RNA [K01981]
* 123755587: 5S ribosomal RNA [K01981]
* 123756057: 5S ribosomal RNA [K01981]
* 123756060: 5S ribosomal RNA [K01981]
* 123756061: 5S ribosomal RNA [K01981]
* 123756292: 5S ribosomal RNA [K01981]
* 123757046: 5S ribosomal RNA [K01981]
* 123757048: 5S ribosomal RNA [K01981]
* 123757365: 5S ribosomal RNA [K01981]
* 123757732: 5S ribosomal RNA [K01981]
* 123758117: 5S ribosomal RNA [K01981]
* 123758129: 5S ribosomal RNA [K01981]
* 123758130: 5S ribosomal RNA [K01981]
* 123758973: 5S ribosomal RNA [K01981]
* 123758974: 5S ribosomal RNA [K01981]
* 123759234: 5S ribosomal RNA [K01981]
* 123759236: 5S ribosomal RNA [K01981]
* 123759237: 5S ribosomal RNA [K01981]
* 123760235: 5S ribosomal RNA [K01981]
* 123760236: 5S ribosomal RNA [K01981]
* 123760238: 5S ribosomal RNA [K01981]
* 123760564: 5S ribosomal RNA [K01981]
* 123760565: 5S ribosomal RNA [K01981]
* 123760970: 5S ribosomal RNA [K01981]
* 123761534: 5S ribosomal RNA [K01981]
* 123761535: 5S ribosomal RNA [K01981]
* 123761602: 5S ribosomal RNA [K01981]
* 123761883: 5S ribosomal RNA [K01981]
* 123761891: 5S ribosomal RNA [K01981]
* 123761893: 5S ribosomal RNA [K01981]
* 123761894: 5S ribosomal RNA [K01981]
* 123762209: 5S ribosomal RNA [K01981]
* 123762841: 5S ribosomal RNA [K01981]
* 123762843: 5S ribosomal RNA [K01981]
* 123763126: 5S ribosomal RNA [K01981]
* 123763127: 5S ribosomal RNA [K01981]
* 123763441: 5S ribosomal RNA [K01981]
* 123763819: 5S ribosomal RNA [K01981]
* 123763820: 5S ribosomal RNA [K01981]
* 123764165: 5S ribosomal RNA [K01981]
* 123764460: 5S ribosomal RNA [K01981]
* 123764923: 5S ribosomal RNA [K01981]
* 123764927: 5S ribosomal RNA [K01981]
* 123764928: 5S ribosomal RNA [K01981]
* 123765199: 5S ribosomal RNA [K01981]
* 123765400: 5S ribosomal RNA [K01981]
* 123765688: 5S ribosomal RNA [K01981]
* 123765689: 5S ribosomal RNA [K01981]
* 123766014: 5S ribosomal RNA [K01981]
* 123766345: 5S ribosomal RNA [K01981]
* 123766346: 5S ribosomal RNA [K01981]
* 123766690: 5S ribosomal RNA [K01981]
* 123767035: 5S ribosomal RNA [K01981]
* 123767083: 5S ribosomal RNA [K01981]
* 123767281: 5S ribosomal RNA [K01981]
* 123767481: 5S ribosomal RNA [K01981]
* 123767878: 5S ribosomal RNA [K01981]
* 123767879: 5S ribosomal RNA [K01981]
* 123768346: 5S ribosomal RNA [K01981]
* 123768585: 5S ribosomal RNA [K01981]
* 123768884: 5S ribosomal RNA [K01981]
* 123768885: 5S ribosomal RNA [K01981]
* 123769415: 5S ribosomal RNA [K01981]
* 123769706: 5S ribosomal RNA [K01981]
* 123769707: 5S ribosomal RNA [K01981]
* 123770219: 5S ribosomal RNA [K01981]
* 123770438: 5S ribosomal RNA [K01981]
* 123770439: 5S ribosomal RNA [K01981]
* 123770638: 5S ribosomal RNA [K01981]
* 123771241: 5S ribosomal RNA [K01981]
* 123771242: 5S ribosomal RNA [K01981]
* 123771243: 5S ribosomal RNA [K01981]
* 123771244: 5S ribosomal RNA [K01981]
* 123771602: 5S ribosomal RNA [K01981]
* 123772353: 5S ribosomal RNA [K01981]
* 123772600: 5S ribosomal RNA [K01981]
* 123773498: 5S ribosomal RNA [K01981]
* 123773499: 5S ribosomal RNA [K01981]
* 123773500: 5S ribosomal RNA [K01981]
* 123773777: 5S ribosomal RNA [K01981]
* 123774078: 5S ribosomal RNA [K01981]
* 123774203: 5S ribosomal RNA [K01981]
* 123774204: 5S ribosomal RNA [K01981]
* 123774455: 5S ribosomal RNA [K01981]
* 123774456: 5S ribosomal RNA [K01981]
* 123774649: 5S ribosomal RNA [K01981]
* 123774825: 5S ribosomal RNA [K01981]
* 123775207: 5S ribosomal RNA [K01981]
* 138350078: 5S ribosomal RNA [K01981]
* 138350080: 5S ribosomal RNA [K01981]
* 138350485: 5S ribosomal RNA [K01981]
* 138350486: 5S ribosomal RNA [K01981]
* 138350687: 5S ribosomal RNA [K01981]
* 138350696: 5S ribosomal RNA [K01981]
* 138350707: 5S ribosomal RNA [K01981]
* 138350708: 5S ribosomal RNA [K01981]
* 138351218: 5S ribosomal RNA [K01981]
* 138351219: 5S ribosomal RNA [K01981]
* 138351220: 5S ribosomal RNA [K01981]
* 138351221: 5S ribosomal RNA [K01981]
* 138351222: 5S ribosomal RNA [K01981]
* 138351223: 5S ribosomal RNA [K01981]
* 138351483: 5S ribosomal RNA [K01981]
* 138351484: 5S ribosomal RNA [K01981]
* 138351485: 5S ribosomal RNA [K01981]
* 138351486: 5S ribosomal RNA [K01981]
* 138351487: 5S ribosomal RNA [K01981]
* 138351488: 5S ribosomal RNA [K01981]
* 138351489: 5S ribosomal RNA [K01981]
* 138351490: 5S ribosomal RNA [K01981]
* 138351491: 5S ribosomal RNA [K01981]
* 138351492: 5S ribosomal RNA [K01981]
* 138351493: 5S ribosomal RNA [K01981]
* 138351494: 5S ribosomal RNA [K01981]
* 138351495: 5S ribosomal RNA [K01981]
* 138351496: 5S ribosomal RNA [K01981]
* 138351497: 5S ribosomal RNA [K01981]
* 138351757: 5S ribosomal RNA [K01981]
* 138351991: 5S ribosomal RNA [K01981]
* 138351992: 5S ribosomal RNA [K01981]
* 138352268: 5S ribosomal RNA [K01981]
* 138352274: 5S ribosomal RNA [K01981]
* 138352505: 5S ribosomal RNA [K01981]
* 138352991: 5S ribosomal RNA [K01981]
* 138352992: 5S ribosomal RNA [K01981]
* 138352993: 5S ribosomal RNA [K01981]
* 138352994: 5S ribosomal RNA [K01981]
* 138352995: 5S ribosomal RNA [K01981]
* 138352996: 5S ribosomal RNA [K01981]
* 138353434: 5S ribosomal RNA [K01981]
* 138353435: 5S ribosomal RNA [K01981]
* 138353436: 5S ribosomal RNA [K01981]
* 138353437: 5S ribosomal RNA [K01981]
* 138353438: 5S ribosomal RNA [K01981]
* 138353439: 5S ribosomal RNA [K01981]
* 138353440: 5S ribosomal RNA [K01981]
* 138353441: 5S ribosomal RNA [K01981]
* 138353442: 5S ribosomal RNA [K01981]
* 138353443: 5S ribosomal RNA [K01981]
* 138353444: 5S ribosomal RNA [K01981]
* 138353445: 5S ribosomal RNA [K01981]
* 138353446: 5S ribosomal RNA [K01981]
* 138353447: 5S ribosomal RNA [K01981]
* 138353448: 5S ribosomal RNA [K01981]
* 138353449: 5S ribosomal RNA [K01981]
* 138353450: 5S ribosomal RNA [K01981]
* 138353451: 5S ribosomal RNA [K01981]
* 138353452: 5S ribosomal RNA [K01981]
* 138353453: 5S ribosomal RNA [K01981]
* 138353454: 5S ribosomal RNA [K01981]
* 138353455: 5S ribosomal RNA [K01981]
* 138353456: 5S ribosomal RNA [K01981]
* 138353459: 5S ribosomal RNA [K01981]
* 138353460: 5S ribosomal RNA [K01981]
* 138353614: 5S ribosomal RNA [K01981]
* 138353615: 5S ribosomal RNA [K01981]
* 138353616: 5S ribosomal RNA [K01981]
* 138353617: 5S ribosomal RNA [K01981]
* 138353817: 5S ribosomal RNA [K01981]
* 138354194: 5S ribosomal RNA [K01981]
* 138354195: 5S ribosomal RNA [K01981]
* 138354422: 5S ribosomal RNA [K01981]
* 138354621: 5S ribosomal RNA [K01981]
* 138355316: 5S ribosomal RNA [K01981]
* 138355534: 5S ribosomal RNA [K01981]
* 138355536: 5S ribosomal RNA [K01981]
* 138355537: 5S ribosomal RNA [K01981]
* 138355719: 5S ribosomal RNA [K01981]
* 138355720: 5S ribosomal RNA [K01981]
* 138355941: 5S ribosomal RNA [K01981]
* 138355943: 5S ribosomal RNA [K01981]
* 138356179: 5S ribosomal RNA [K01981]
* 138356182: 5S ribosomal RNA [K01981]
* 138356340: 5S ribosomal RNA [K01981]
* 138356341: 5S ribosomal RNA [K01981]
* 138356342: 5S ribosomal RNA [K01981]
* 138356343: 5S ribosomal RNA [K01981]
* 138356344: 5S ribosomal RNA [K01981]
* 138356345: 5S ribosomal RNA [K01981]
* 138356346: 5S ribosomal RNA [K01981]
* 138356347: 5S ribosomal RNA [K01981]
* 138356348: 5S ribosomal RNA [K01981]
* 138356349: 5S ribosomal RNA [K01981]
* 138356350: 5S ribosomal RNA [K01981]
* 138356351: 5S ribosomal RNA [K01981]
* 138356352: 5S ribosomal RNA [K01981]
* 138356353: 5S ribosomal RNA [K01981]
* 138356357: 5S ribosomal RNA [K01981]
* 138356358: 5S ribosomal RNA [K01981]
* 138356507: 5S ribosomal RNA [K01981]
* 138356508: 5S ribosomal RNA [K01981]
* 138356509: 5S ribosomal RNA [K01981]
* 138356705: 5S ribosomal RNA [K01981]
* 138357257: 5S ribosomal RNA [K01981]
* 138357262: 5S ribosomal RNA [K01981]
* 138357263: 5S ribosomal RNA [K01981]
* 138357354: 5S ribosomal RNA [K01981]
* 138357363: 5S ribosomal RNA [K01981]
* 138357365: 5S ribosomal RNA [K01981]
* 138357539: 5S ribosomal RNA [K01981]
* 138357540: 5S ribosomal RNA [K01981]
* 138357541: 5S ribosomal RNA [K01981]
* 138357542: 5S ribosomal RNA [K01981]
* 138357543: 5S ribosomal RNA [K01981]
* 138357544: 5S ribosomal RNA [K01981]
* 138357545: 5S ribosomal RNA [K01981]
* 138357730: 5S ribosomal RNA [K01981]
* 138358309: 5S ribosomal RNA [K01981]
* 138358316: 5S ribosomal RNA [K01981]
* 138358317: 5S ribosomal RNA [K01981]
* 138358318: 5S ribosomal RNA [K01981]
* 138358435: 5S ribosomal RNA [K01981]
* 138358487: 5S ribosomal RNA [K01981]
* 138358488: 5S ribosomal RNA [K01981]
* 138358489: 5S ribosomal RNA [K01981]
* 138358490: 5S ribosomal RNA [K01981]
* 138358491: 5S ribosomal RNA [K01981]
* 138358492: 5S ribosomal RNA [K01981]
* 138358493: 5S ribosomal RNA [K01981]
* 138358494: 5S ribosomal RNA [K01981]
* 138358495: 5S ribosomal RNA [K01981]
* 138358496: 5S ribosomal RNA [K01981]
* 138358499: 5S ribosomal RNA [K01981]
* 138358500: 5S ribosomal RNA [K01981]
* 138358501: 5S ribosomal RNA [K01981]
* 138358622: 5S ribosomal RNA [K01981]
* 138358737: 5S ribosomal RNA [K01981]
* 138359590: 5S ribosomal RNA [K01981]
* 138359745: 5S ribosomal RNA [K01981]
* 138359885: 5S ribosomal RNA [K01981]
* 138359886: 5S ribosomal RNA [K01981]
* 138359887: 5S ribosomal RNA [K01981]
* 138360116: 5S ribosomal RNA [K01981]
* 138360146: 5S ribosomal RNA [K01981]
* 138360147: 5S ribosomal RNA [K01981]
* 138360148: 5S ribosomal RNA [K01981]
* 138360203: 5S ribosomal RNA [K01981]
* 138360230: 5S ribosomal RNA [K01981]
* 138360231: 5S ribosomal RNA [K01981]
* 138360232: 5S ribosomal RNA [K01981]
* 138360233: 5S ribosomal RNA [K01981]
* 138360234: 5S ribosomal RNA [K01981]
* 138360235: 5S ribosomal RNA [K01981]
* 138360236: 5S ribosomal RNA [K01981]
* 138360253: 5S ribosomal RNA [K01981]
* 138360273: 5S ribosomal RNA [K01981]
* 138360276: 5S ribosomal RNA [K01981]
* 138360277: 5S ribosomal RNA [K01981]
* 138360278: 5S ribosomal RNA [K01981]
* 138360306: 5S ribosomal RNA [K01981]
* 138360338: 5S ribosomal RNA [K01981]
* 138360339: 5S ribosomal RNA [K01981]
* 138360340: 5S ribosomal RNA [K01981]
* 138360341: 5S ribosomal RNA [K01981]
* 138360342: 5S ribosomal RNA [K01981]
* 138360343: 5S ribosomal RNA [K01981]
* 138360344: 5S ribosomal RNA [K01981]
* 138360345: 5S ribosomal RNA [K01981]
* 138360346: 5S ribosomal RNA [K01981]
* 138360347: 5S ribosomal RNA [K01981]
* 138360348: 5S ribosomal RNA [K01981]
* 138360350: 5S ribosomal RNA [K01981]
* 138360351: 5S ribosomal RNA [K01981]
* 138360352: 5S ribosomal RNA [K01981]
* 138360353: 5S ribosomal RNA [K01981]
* 138360354: 5S ribosomal RNA [K01981]
* 138360355: 5S ribosomal RNA [K01981]
* 138360356: 5S ribosomal RNA [K01981]
* 138360357: 5S ribosomal RNA [K01981]
* 138360358: 5S ribosomal RNA [K01981]
* 138360359: 5S ribosomal RNA [K01981]
* 138360360: 5S ribosomal RNA [K01981]
* 138360361: 5S ribosomal RNA [K01981]
* 138360362: 5S ribosomal RNA [K01981]
* 138360363: 5S ribosomal RNA [K01981]
* 138360365: 5S ribosomal RNA [K01981]
* 138360366: 5S ribosomal RNA [K01981]
* 138360367: 5S ribosomal RNA [K01981]
* 138360368: 5S ribosomal RNA [K01981]
* 138360369: 5S ribosomal RNA [K01981]
* 138360370: 5S ribosomal RNA [K01981]
* 138360371: 5S ribosomal RNA [K01981]
* 138360372: 5S ribosomal RNA [K01981]
* 138360373: 5S ribosomal RNA [K01981]
* 138360374: 5S ribosomal RNA [K01981]
* 138360375: 5S ribosomal RNA [K01981]
* 138360376: 5S ribosomal RNA [K01981]
* 138360377: 5S ribosomal RNA [K01981]
* 138360378: 5S ribosomal RNA [K01981]
* 138360379: 5S ribosomal RNA [K01981]
* 138360380: 5S ribosomal RNA [K01981]
* 138360381: 5S ribosomal RNA [K01981]
* 138360382: 5S ribosomal RNA [K01981]
* 138360383: 5S ribosomal RNA [K01981]
* 138360384: 5S ribosomal RNA [K01981]
* 138360385: 5S ribosomal RNA [K01981]
* 138360386: 5S ribosomal RNA [K01981]
* 138360387: 5S ribosomal RNA [K01981]
* 138360388: 5S ribosomal RNA [K01981]
* 138360389: 5S ribosomal RNA [K01981]
* 138360390: 5S ribosomal RNA [K01981]
* 138360391: 5S ribosomal RNA [K01981]
* 138360392: 5S ribosomal RNA [K01981]
* 138360393: 5S ribosomal RNA [K01981]
* 138360394: 5S ribosomal RNA [K01981]
* 138360395: 5S ribosomal RNA [K01981]
* 138360396: 5S ribosomal RNA [K01981]
* 138360397: 5S ribosomal RNA [K01981]
* 138360398: 5S ribosomal RNA [K01981]
* 138360399: 5S ribosomal RNA [K01981]
* 138360400: 5S ribosomal RNA [K01981]
* 138360401: 5S ribosomal RNA [K01981]
* 138360402: 5S ribosomal RNA [K01981]
* 138360403: 5S ribosomal RNA [K01981]
* 138360404: 5S ribosomal RNA [K01981]
* 138360405: 5S ribosomal RNA [K01981]
* 138360406: 5S ribosomal RNA [K01981]
* 138360407: 5S ribosomal RNA [K01981]
* 138360408: 5S ribosomal RNA [K01981]
* 138360409: 5S ribosomal RNA [K01981]
* 138360410: 5S ribosomal RNA [K01981]
* 138360411: 5S ribosomal RNA [K01981]
* 138360412: 5S ribosomal RNA [K01981]
* 138360413: 5S ribosomal RNA [K01981]
* 138360414: 5S ribosomal RNA [K01981]
* 138360415: 5S ribosomal RNA [K01981]
* 138360417: 5S ribosomal RNA [K01981]
* 138360418: 5S ribosomal RNA [K01981]
* 138360419: 5S ribosomal RNA [K01981]
* 138360420: 5S ribosomal RNA [K01981]
* 138360421: 5S ribosomal RNA [K01981]
* 138360422: 5S ribosomal RNA [K01981]
* 138360424: 5S ribosomal RNA [K01981]
* 138360425: 5S ribosomal RNA [K01981]
* 138360426: 5S ribosomal RNA [K01981]
* 138360427: 5S ribosomal RNA [K01981]
* 138360428: 5S ribosomal RNA [K01981]
* 138360430: 5S ribosomal RNA [K01981]
* 138360431: 5S ribosomal RNA [K01981]
* 138360432: 5S ribosomal RNA [K01981]
* 138360433: 5S ribosomal RNA [K01981]
* 138360434: 5S ribosomal RNA [K01981]
* 138360435: 5S ribosomal RNA [K01981]
* 138360436: 5S ribosomal RNA [K01981]
* 138360437: 5S ribosomal RNA [K01981]
* 138360438: 5S ribosomal RNA [K01981]
* 138360439: 5S ribosomal RNA [K01981]
* 138360441: 5S ribosomal RNA [K01981]
* 138360442: 5S ribosomal RNA [K01981]
* 138360443: 5S ribosomal RNA [K01981]
* 138360444: 5S ribosomal RNA [K01981]
* 138360445: 5S ribosomal RNA [K01981]
* 138360446: 5S ribosomal RNA [K01981]
* 138360447: 5S ribosomal RNA [K01981]
* 138360448: 5S ribosomal RNA [K01981]
* 138360449: 5S ribosomal RNA [K01981]
* 138360453: 5S ribosomal RNA [K01981]
* 138360465: 5S ribosomal RNA [K01981]
* 138360477: 5S ribosomal RNA [K01981]
* 138360478: 5S ribosomal RNA [K01981]
* 138360479: 5S ribosomal RNA [K01981]
* 138360480: 5S ribosomal RNA [K01981]
* 138360481: 5S ribosomal RNA [K01981]
* 138360482: 5S ribosomal RNA [K01981]
* 138360483: 5S ribosomal RNA [K01981]
* 138360484: 5S ribosomal RNA [K01981]
* 138360485: 5S ribosomal RNA [K01981]
* 138360486: 5S ribosomal RNA [K01981]
* 138360487: 5S ribosomal RNA [K01981]
* 138360488: 5S ribosomal RNA [K01981]
* 138360489: 5S ribosomal RNA [K01981]
* 138360490: 5S ribosomal RNA [K01981]
* 138360491: 5S ribosomal RNA [K01981]
* 138360492: 5S ribosomal RNA [K01981]
* 138360493: 5S ribosomal RNA [K01981]
* 138360494: 5S ribosomal RNA [K01981]
* 138360513: 5S ribosomal RNA [K01981]
* 138360514: 5S ribosomal RNA [K01981]
* 138360515: 5S ribosomal RNA [K01981]
* 138360516: 5S ribosomal RNA [K01981]
* 138360517: 5S ribosomal RNA [K01981]
* 138360519: 5S ribosomal RNA [K01981]
* 138360520: 5S ribosomal RNA [K01981]
* 138360521: 5S ribosomal RNA [K01981]
* 138360522: 5S ribosomal RNA [K01981]
* 138360523: 5S ribosomal RNA [K01981]
* 138360524: 5S ribosomal RNA [K01981]
* 138360525: 5S ribosomal RNA [K01981]
* 138360526: 5S ribosomal RNA [K01981]
* 138360527: 5S ribosomal RNA [K01981]
* 138360528: 5S ribosomal RNA [K01981]
* 138360538: 5S ribosomal RNA [K01981]
* 138360539: 5S ribosomal RNA [K01981]
* 138360548: 5S ribosomal RNA [K01981]
* 138360554: 5S ribosomal RNA [K01981]
* 138360564: 5S ribosomal RNA [K01981]
* 138360565: 5S ribosomal RNA [K01981]
* 138360566: 5S ribosomal RNA [K01981]
* 138360567: 5S ribosomal RNA [K01981]
* 138360568: 5S ribosomal RNA [K01981]
* 138360569: 5S ribosomal RNA [K01981]
* 138360570: 5S ribosomal RNA [K01981]
* 138360571: 5S ribosomal RNA [K01981]
* 138360572: 5S ribosomal RNA [K01981]
* 138360573: 5S ribosomal RNA [K01981]
* 138360574: 5S ribosomal RNA [K01981]
* 138360575: 5S ribosomal RNA [K01981]
* 138360576: 5S ribosomal RNA [K01981]
* 138360577: 5S ribosomal RNA [K01981]
* 138360578: 5S ribosomal RNA [K01981]
* 138360580: 5S ribosomal RNA [K01981]
* 138360581: 5S ribosomal RNA [K01981]
* 138360582: 5S ribosomal RNA [K01981]
* 138360583: 5S ribosomal RNA [K01981]
* 138360584: 5S ribosomal RNA [K01981]
* 138360585: 5S ribosomal RNA [K01981]
* 138360586: 5S ribosomal RNA [K01981]
* 138360587: 5S ribosomal RNA [K01981]
* 138360588: 5S ribosomal RNA [K01981]
* 138360589: 5S ribosomal RNA [K01981]
* 138360590: 5S ribosomal RNA [K01981]
* 138360591: 5S ribosomal RNA [K01981]
* 138360592: 5S ribosomal RNA [K01981]
* 138360593: 5S ribosomal RNA [K01981]
* 138360594: 5S ribosomal RNA [K01981]
* 138360595: 5S ribosomal RNA [K01981]
* 138360596: 5S ribosomal RNA [K01981]
* 138360607: 5S ribosomal RNA [K01981]
* 138360635: 5S ribosomal RNA [K01981]
* 138360641: 5S ribosomal RNA [K01981]
* 138360653: 5S ribosomal RNA [K01981]
* 138360665: 5S ribosomal RNA [K01981]
* 138360676: 5S ribosomal RNA [K01981]
* 138360689: 5S ribosomal RNA [K01981]
* 138360700: 5S ribosomal RNA [K01981]
* 138360711: 5S ribosomal RNA [K01981]
* 138360723: 5S ribosomal RNA [K01981]
* 138360734: 5S ribosomal RNA [K01981]
* 138360745: 5S ribosomal RNA [K01981]
* 138360749: 5S ribosomal RNA [K01981]
* 138360750: 5S ribosomal RNA [K01981]
* 138360751: 5S ribosomal RNA [K01981]
* 138360752: 5S ribosomal RNA [K01981]
* 138360753: 5S ribosomal RNA [K01981]
* 138360754: 5S ribosomal RNA [K01981]
* 138360755: 5S ribosomal RNA [K01981]
* 138360756: 5S ribosomal RNA [K01981]
* 138360757: 5S ribosomal RNA [K01981]
* 138360758: 5S ribosomal RNA [K01981]
* 138360760: 5S ribosomal RNA [K01981]
* 138360771: 5S ribosomal RNA [K01981]
* 138360782: 5S ribosomal RNA [K01981]
* 138360810: 5S ribosomal RNA [K01981]
* 138360811: 5S ribosomal RNA [K01981]
* 138360813: 5S ribosomal RNA [K01981]
* 138360814: 5S ribosomal RNA [K01981]
* 138360815: 5S ribosomal RNA [K01981]
* 138360816: 5S ribosomal RNA [K01981]
* 138360823: 5S ribosomal RNA [K01981]
* 138360828: 5S ribosomal RNA [K01981]
* 138360830: 5S ribosomal RNA [K01981]
* 138360831: 5S ribosomal RNA [K01981]
* 138360934: 5S ribosomal RNA [K01981]
* 138360935: 5S ribosomal RNA [K01981]
* 138360936: 5S ribosomal RNA [K01981]
* 138360937: 5S ribosomal RNA [K01981]
* 138360938: 5S ribosomal RNA [K01981]
* 138360939: 5S ribosomal RNA [K01981]
* 138360940: 5S ribosomal RNA [K01981]
* 138360941: 5S ribosomal RNA [K01981]
* 138360942: 5S ribosomal RNA [K01981]
* 138360943: 5S ribosomal RNA [K01981]
* 138360944: 5S ribosomal RNA [K01981]
* 138360945: 5S ribosomal RNA [K01981]
* 138360954: 5S ribosomal RNA [K01981]
* 138360955: 5S ribosomal RNA [K01981]
* 138360956: 5S ribosomal RNA [K01981]
* 138360989: 5S ribosomal RNA [K01981]
* 138361010: 5S ribosomal RNA [K01981]
* 138361016: 5S ribosomal RNA [K01981]
* 138361094: 5S ribosomal RNA [K01981]
* 138361095: 5S ribosomal RNA [K01981]
* 138361096: 5S ribosomal RNA [K01981]
* 138361097: 5S ribosomal RNA [K01981]
* 138361098: 5S ribosomal RNA [K01981]
* 138361099: 5S ribosomal RNA [K01981]
* 138361100: 5S ribosomal RNA [K01981]
* 138361101: 5S ribosomal RNA [K01981]
* 138361102: 5S ribosomal RNA [K01981]
* 138361103: 5S ribosomal RNA [K01981]
* 138361104: 5S ribosomal RNA [K01981]
* 138361105: 5S ribosomal RNA [K01981]
* 138361106: 5S ribosomal RNA [K01981]
* 138361108: 5S ribosomal RNA [K01981]
* 138361109: 5S ribosomal RNA [K01981]
* 138361110: 5S ribosomal RNA [K01981]
* 138361111: 5S ribosomal RNA [K01981]
* 138361112: 5S ribosomal RNA [K01981]
* 138361113: 5S ribosomal RNA [K01981]
* 138361114: 5S ribosomal RNA [K01981]
* 138361120: 5S ribosomal RNA [K01981]
* 138361121: 5S ribosomal RNA [K01981]
* 138361148: 5S ribosomal RNA [K01981]
* 138361158: 5S ribosomal RNA [K01981]
* 138361159: 5S ribosomal RNA [K01981]
* 138361163: 5S ribosomal RNA [K01981]
* 138361188: 5S ribosomal RNA [K01981]
* 138361189: 5S ribosomal RNA [K01981]
* 138361190: 5S ribosomal RNA [K01981]
* 138361191: 5S ribosomal RNA [K01981]
* 138361192: 5S ribosomal RNA [K01981]
* 138361193: 5S ribosomal RNA [K01981]
* 138361204: 5S ribosomal RNA [K01981]
* 138361205: 5S ribosomal RNA [K01981]
* 138361229: 5S ribosomal RNA [K01981]
* 138361230: 5S ribosomal RNA [K01981]
* 138361231: 5S ribosomal RNA [K01981]
* 138361232: 5S ribosomal RNA [K01981]
* 138361233: 5S ribosomal RNA [K01981]
* 138361234: 5S ribosomal RNA [K01981]
* 138361235: 5S ribosomal RNA [K01981]
* 138361236: 5S ribosomal RNA [K01981]
* 138361237: 5S ribosomal RNA [K01981]
* 138361238: 5S ribosomal RNA [K01981]
* 138361239: 5S ribosomal RNA [K01981]
* 138361240: 5S ribosomal RNA [K01981]
* 138361241: 5S ribosomal RNA [K01981]
* 138361243: 5S ribosomal RNA [K01981]
* 138361244: 5S ribosomal RNA [K01981]
* 138361245: 5S ribosomal RNA [K01981]
* 138361246: 5S ribosomal RNA [K01981]
* 138361247: 5S ribosomal RNA [K01981]
* 138361248: 5S ribosomal RNA [K01981]
* 138361249: 5S ribosomal RNA [K01981]
* 138361250: 5S ribosomal RNA [K01981]
* 138361251: 5S ribosomal RNA [K01981]
* 138361252: 5S ribosomal RNA [K01981]
* 138361253: 5S ribosomal RNA [K01981]
* 138361254: 5S ribosomal RNA [K01981]
* 138361256: 5S ribosomal RNA [K01981]
* 138361257: 5S ribosomal RNA [K01981]
* 138361259: 5S ribosomal RNA [K01981]
* 138361260: 5S ribosomal RNA [K01981]
* 138361261: 5S ribosomal RNA [K01981]
* 138361287: 5S ribosomal RNA [K01981]
* 138361288: 5S ribosomal RNA [K01981]
* 138361315: 5S ribosomal RNA [K01981]
* 138361316: 5S ribosomal RNA [K01981]
* 138361317: 5S ribosomal RNA [K01981]
* 138361318: 5S ribosomal RNA [K01981]
* 138361320: 5S ribosomal RNA [K01981]
* 138361321: 5S ribosomal RNA [K01981]
* 138361322: 5S ribosomal RNA [K01981]
* 138361323: 5S ribosomal RNA [K01981]
* 138361324: 5S ribosomal RNA [K01981]
* 138361359: 5S ribosomal RNA [K01981]
* 138361361: 5S ribosomal RNA [K01981]
* 138361362: 5S ribosomal RNA [K01981]
* 138361364: 5S ribosomal RNA [K01981]
* 138361365: 5S ribosomal RNA [K01981]
* 138361366: 5S ribosomal RNA [K01981]
* 138361373: 5S ribosomal RNA [K01981]
* 138361389: 5S ribosomal RNA [K01981]
* 138361390: 5S ribosomal RNA [K01981]
* 138361391: 5S ribosomal RNA [K01981]
* 138361392: 5S ribosomal RNA [K01981]
* 138361394: 5S ribosomal RNA [K01981]
* 138361395: 5S ribosomal RNA [K01981]
* 138361396: 5S ribosomal RNA [K01981]
* 138361397: 5S ribosomal RNA [K01981]
* 138361398: 5S ribosomal RNA [K01981]
* 138361399: 5S ribosomal RNA [K01981]
* 138361400: 5S ribosomal RNA [K01981]
* 138361401: 5S ribosomal RNA [K01981]
* 138361407: 5S ribosomal RNA [K01981]
* 138361410: 5S ribosomal RNA [K01981]
* 138361450: 5S ribosomal RNA [K01981]
* 138361462: 5S ribosomal RNA [K01981]
* 138361463: 5S ribosomal RNA [K01981]
* 138361464: 5S ribosomal RNA [K01981]
* 138361465: 5S ribosomal RNA [K01981]
* 138361467: 5S ribosomal RNA [K01981]
* 138361468: 5S ribosomal RNA [K01981]
* 138361469: 5S ribosomal RNA [K01981]
* 138361470: 5S ribosomal RNA [K01981]
* 138361504: 5S ribosomal RNA [K01981]
* 138361508: 5S ribosomal RNA [K01981]
* 138361515: 5S ribosomal RNA [K01981]
* 138361516: 5S ribosomal RNA [K01981]
* 138361517: 5S ribosomal RNA [K01981]
* 138361518: 5S ribosomal RNA [K01981]
* 138361519: 5S ribosomal RNA [K01981]
* 138361520: 5S ribosomal RNA [K01981]
* 138361521: 5S ribosomal RNA [K01981]
* 138361522: 5S ribosomal RNA [K01981]
* 138361523: 5S ribosomal RNA [K01981]
* 138361524: 5S ribosomal RNA [K01981]
* 138361525: 5S ribosomal RNA [K01981]
* 138361526: 5S ribosomal RNA [K01981]
* 138361527: 5S ribosomal RNA [K01981]
* 138361529: 5S ribosomal RNA [K01981]
* 138361530: 5S ribosomal RNA [K01981]
* 138361531: 5S ribosomal RNA [K01981]
* 138361532: 5S ribosomal RNA [K01981]
* 138361533: 5S ribosomal RNA [K01981]
* 138361534: 5S ribosomal RNA [K01981]
* 138361567: 5S ribosomal RNA [K01981]
* 138361568: 5S ribosomal RNA [K01981]
* 138361569: 5S ribosomal RNA [K01981]
* 138361570: 5S ribosomal RNA [K01981]
* 138361571: 5S ribosomal RNA [K01981]
* 138361572: 5S ribosomal RNA [K01981]
* 138361573: 5S ribosomal RNA [K01981]
* 138361574: 5S ribosomal RNA [K01981]
* 138361575: 5S ribosomal RNA [K01981]
* 138361576: 5S ribosomal RNA [K01981]
* 138361588: 5S ribosomal RNA [K01981]
* 138361589: 5S ribosomal RNA [K01981]
* 138361590: 5S ribosomal RNA [K01981]
* 138361591: 5S ribosomal RNA [K01981]
* 138361592: 5S ribosomal RNA [K01981]
* 138361593: 5S ribosomal RNA [K01981]
* 138361594: 5S ribosomal RNA [K01981]
* 138361595: 5S ribosomal RNA [K01981]
* 138361596: 5S ribosomal RNA [K01981]
* 138361597: 5S ribosomal RNA [K01981]
* 138361598: 5S ribosomal RNA [K01981]
* 138361599: 5S ribosomal RNA [K01981]
* 138361600: 5S ribosomal RNA [K01981]
* 138361601: 5S ribosomal RNA [K01981]
* 138361602: 5S ribosomal RNA [K01981]
* 138361603: 5S ribosomal RNA [K01981]
* 138361607: 5S ribosomal RNA [K01981]
* 138361608: 5S ribosomal RNA [K01981]
* 138361609: 5S ribosomal RNA [K01981]
* 138361610: 5S ribosomal RNA [K01981]
* 138361611: 5S ribosomal RNA [K01981]
* 138361612: 5S ribosomal RNA [K01981]
* 138361614: 5S ribosomal RNA [K01981]
* 138361615: 5S ribosomal RNA [K01981]
* 138361616: 5S ribosomal RNA [K01981]
* 138361617: 5S ribosomal RNA [K01981]
* 138361640: 5S ribosomal RNA [K01981]
* 138361641: 5S ribosomal RNA [K01981]
* 138361642: 5S ribosomal RNA [K01981]
* 138361643: 5S ribosomal RNA [K01981]
* 138361644: 5S ribosomal RNA [K01981]
* 138361645: 5S ribosomal RNA [K01981]
* 138361646: 5S ribosomal RNA [K01981]
* 138361647: 5S ribosomal RNA [K01981]
* 138361649: 5S ribosomal RNA [K01981]
* 138361650: 5S ribosomal RNA [K01981]
* 138361660: 5S ribosomal RNA [K01981]
* 138361679: 5S ribosomal RNA [K01981]
* 138361680: 5S ribosomal RNA [K01981]
* 138361681: 5S ribosomal RNA [K01981]
* 138361682: 5S ribosomal RNA [K01981]
* 138361683: 5S ribosomal RNA [K01981]
* 138361684: 5S ribosomal RNA [K01981]

Name of this pathway: Ribosome - Procambarus clarkii (red swamp crayfish)
KEGG pathway pcla03010
Class: Genetic Information Processing > Translation
